TRNA-queuosine biosynthesis in Leptospira weilii str. UI 13098

Class: tRNA modification. Proteins placed by automatic annotation (unreviewed entries).

Member: preQ1 synthase (EC 1.7.1.13). Genes: queF (LEP1GSC108_2621, M6Q271)
  7-aminomethyl-7-carbaguanine + 2 NADP(+) = 7-cyano-7-carbaguanine + 2 NADPH + 3 H(+) [RHEA:13409]
Member: tRNA-guanosine(34) preQ1 transglycosylase (EC 2.4.2.29). Genes: tgt (LEP1GSC108_3760, M6QJL7)
  7-aminomethyl-7-carbaguanine + guanosine(34) in tRNA = 7-aminomethyl-7-carbaguanosine(34) in tRNA + guanine [RHEA:24104]
Member: S-adenosylmethionine:tRNA ribosyltransferase-isomerase (EC 2.4.99.17). Genes: queA (LEP1GSC108_3922, M6Q1N4)
  7-aminomethyl-7-carbaguanosine(34) in tRNA + S-adenosyl-L-methionine = epoxyqueuosine(34) in tRNA + adenine + L-methionine + 2 H(+) [RHEA:32155]
